A KEGG organism pathway
Organism: Coccomyxa subellipsoidea (Eukaryotes > Plants > Green algae > Trebouxiophyceae)
Projected from a reference pathway through KEGG orthologs, so not all of it need apply to this organism.

Reaction sequence 1:
(1) Palmitoyl-CoA => trans-Hexadec-2-enoyl-CoA. Palmitoyl-CoA + FAD <=> trans-Hexadec-2-enoyl-CoA + FADH2 (R01279, EC 1.3.3.6, 1.3.8.7). Catalysed by acyl-CoA oxidase: COCSUDRAFT_37437, COCSUDRAFT_52469, COCSUDRAFT_54075, COCSUDRAFT_61996, COCSUDRAFT_66324; acyl-CoA dehydrogenase: COCSUDRAFT_36129.
(2) trans-Hexadec-2-enoyl-CoA <=> (S)-3-Hydroxyhexadecanoyl-CoA. (S)-3-Hydroxyhexadecanoyl-CoA <=> trans-Hexadec-2-enoyl-CoA + H2O (R04738, EC 4.2.1.17). Catalysed by enoyl-CoA hydratase/3-hydroxyacyl-CoA dehydrogenase: COCSUDRAFT_54823.
(3) (S)-3-Hydroxyhexadecanoyl-CoA <=> 3-Oxopalmitoyl-CoA. (S)-3-Hydroxyhexadecanoyl-CoA + NAD+ <=> 3-Oxopalmitoyl-CoA + NADH + H+ (R04737, EC 1.1.1.211, 1.1.1.35). Catalysed by enoyl-CoA hydratase/3-hydroxyacyl-CoA dehydrogenase: COCSUDRAFT_54823.
(4) 3-Oxopalmitoyl-CoA <=> Tetradecanoyl-CoA + Acetyl-CoA. Tetradecanoyl-CoA + Acetyl-CoA <=> CoA + 3-Oxopalmitoyl-CoA (R03991, EC 2.3.1.16). Catalysed by acetyl-CoA acyltransferase 1: COCSUDRAFT_54043.
(5) Tetradecanoyl-CoA => trans-Tetradec-2-enoyl-CoA. Tetradecanoyl-CoA + FAD <=> trans-Tetradec-2-enoyl-CoA + FADH2 (R03990, EC 1.3.3.6, 1.3.8.7). Catalysed by acyl-CoA oxidase: COCSUDRAFT_37437, COCSUDRAFT_52469, COCSUDRAFT_54075, COCSUDRAFT_61996, COCSUDRAFT_66324; acyl-CoA dehydrogenase: COCSUDRAFT_36129.
(6) trans-Tetradec-2-enoyl-CoA <=> (S)-3-Hydroxytetradecanoyl-CoA. (S)-3-Hydroxytetradecanoyl-CoA <=> trans-Tetradec-2-enoyl-CoA + H2O (R04740, EC 4.2.1.17). Catalysed by enoyl-CoA hydratase/3-hydroxyacyl-CoA dehydrogenase: COCSUDRAFT_54823.
(7) (S)-3-Hydroxytetradecanoyl-CoA <=> 3-Oxotetradecanoyl-CoA. (S)-3-Hydroxytetradecanoyl-CoA + NAD+ <=> 3-Oxotetradecanoyl-CoA + NADH (R04739, EC 1.1.1.211, 1.1.1.35). Catalysed by enoyl-CoA hydratase/3-hydroxyacyl-CoA dehydrogenase: COCSUDRAFT_54823.
(8) 3-Oxotetradecanoyl-CoA <=> Lauroyl-CoA + Acetyl-CoA. Lauroyl-CoA + Acetyl-CoA <=> CoA + 3-Oxotetradecanoyl-CoA (R03858, EC 2.3.1.16). Catalysed by acetyl-CoA acyltransferase 1: COCSUDRAFT_54043.
(9) Lauroyl-CoA => 2-trans-Dodecenoyl-CoA. Lauroyl-CoA + FAD <=> 2-trans-Dodecenoyl-CoA + FADH2 (R03857, EC 1.3.3.6, 1.3.8.7). Catalysed by acyl-CoA oxidase: COCSUDRAFT_37437, COCSUDRAFT_52469, COCSUDRAFT_54075, COCSUDRAFT_61996, COCSUDRAFT_66324; acyl-CoA dehydrogenase: COCSUDRAFT_36129.
(10) 2-trans-Dodecenoyl-CoA <=> (S)-3-Hydroxydodecanoyl-CoA. (S)-3-Hydroxydodecanoyl-CoA <=> 2-trans-Dodecenoyl-CoA + H2O (R04170, EC 4.2.1.17). Catalysed by enoyl-CoA hydratase/3-hydroxyacyl-CoA dehydrogenase: COCSUDRAFT_54823.
(11) (S)-3-Hydroxydodecanoyl-CoA <=> 3-Oxododecanoyl-CoA. (S)-3-Hydroxydodecanoyl-CoA + NAD+ <=> 3-Oxododecanoyl-CoA + NADH + H+ (R04741, EC 1.1.1.211, 1.1.1.35). Catalysed by enoyl-CoA hydratase/3-hydroxyacyl-CoA dehydrogenase: COCSUDRAFT_54823.
(12) 3-Oxododecanoyl-CoA <=> Decanoyl-CoA + Acetyl-CoA. Decanoyl-CoA + Acetyl-CoA <=> CoA + 3-Oxododecanoyl-CoA (R04742, EC 2.3.1.16). Catalysed by acetyl-CoA acyltransferase 1: COCSUDRAFT_54043.
(13) Decanoyl-CoA => trans-Dec-2-enoyl-CoA. Decanoyl-CoA + FAD <=> trans-Dec-2-enoyl-CoA + FADH2 (R04754, EC 1.3.3.6, 1.3.8.7). Catalysed by acyl-CoA oxidase: COCSUDRAFT_37437, COCSUDRAFT_52469, COCSUDRAFT_54075, COCSUDRAFT_61996, COCSUDRAFT_66324; acyl-CoA dehydrogenase: COCSUDRAFT_36129.
(14) trans-Dec-2-enoyl-CoA <=> (S)-Hydroxydecanoyl-CoA. (S)-Hydroxydecanoyl-CoA <=> trans-Dec-2-enoyl-CoA + H2O (R04744, EC 4.2.1.17). Catalysed by enoyl-CoA hydratase/3-hydroxyacyl-CoA dehydrogenase: COCSUDRAFT_54823.
(15) (S)-Hydroxydecanoyl-CoA <=> 3-Oxodecanoyl-CoA. (S)-Hydroxydecanoyl-CoA + NAD+ <=> 3-Oxodecanoyl-CoA + NADH + H+ (R04743, EC 1.1.1.211, 1.1.1.35). Catalysed by enoyl-CoA hydratase/3-hydroxyacyl-CoA dehydrogenase: COCSUDRAFT_54823.
(16) 3-Oxodecanoyl-CoA <=> Octanoyl-CoA + Acetyl-CoA. Octanoyl-CoA + Acetyl-CoA <=> CoA + 3-Oxodecanoyl-CoA (R03778, EC 2.3.1.16). Catalysed by acetyl-CoA acyltransferase 1: COCSUDRAFT_54043.
(17) Octanoyl-CoA => trans-Oct-2-enoyl-CoA. Octanoyl-CoA + FAD <=> trans-Oct-2-enoyl-CoA + FADH2 (R03777, EC 1.3.3.6, 1.3.8.7). Catalysed by acyl-CoA oxidase: COCSUDRAFT_37437, COCSUDRAFT_52469, COCSUDRAFT_54075, COCSUDRAFT_61996, COCSUDRAFT_66324; acyl-CoA dehydrogenase: COCSUDRAFT_36129.
(18) trans-Oct-2-enoyl-CoA <=> (S)-3-Hydroxyoctanoyl-CoA. (S)-3-Hydroxyoctanoyl-CoA <=> trans-Oct-2-enoyl-CoA + H2O (R04746, EC 4.2.1.17). Catalysed by enoyl-CoA hydratase/3-hydroxyacyl-CoA dehydrogenase: COCSUDRAFT_54823.
(19) (S)-3-Hydroxyoctanoyl-CoA <=> 3-Oxooctanoyl-CoA. (S)-3-Hydroxyoctanoyl-CoA + NAD+ <=> 3-Oxooctanoyl-CoA + NADH + H+ (R04745, EC 1.1.1.211, 1.1.1.35). Catalysed by enoyl-CoA hydratase/3-hydroxyacyl-CoA dehydrogenase: COCSUDRAFT_54823.
(20) 3-Oxooctanoyl-CoA <=> Hexanoyl-CoA + Acetyl-CoA. Hexanoyl-CoA + Acetyl-CoA <=> CoA + 3-Oxooctanoyl-CoA (R04747, EC 2.3.1.16). Catalysed by acetyl-CoA acyltransferase 1: COCSUDRAFT_54043.
(21) Hexanoyl-CoA => trans-Hex-2-enoyl-CoA. Hexanoyl-CoA + FAD <=> trans-Hex-2-enoyl-CoA + FADH2 (R04751, EC 1.3.3.6, 1.3.8.7). Catalysed by acyl-CoA oxidase: COCSUDRAFT_37437, COCSUDRAFT_52469, COCSUDRAFT_54075, COCSUDRAFT_61996, COCSUDRAFT_66324; acyl-CoA dehydrogenase: COCSUDRAFT_36129.
(22) trans-Hex-2-enoyl-CoA <=> (S)-Hydroxyhexanoyl-CoA. (S)-Hydroxyhexanoyl-CoA <=> trans-Hex-2-enoyl-CoA + H2O (R04749, EC 4.2.1.17). Catalysed by enoyl-CoA hydratase/3-hydroxyacyl-CoA dehydrogenase: COCSUDRAFT_54823.
(23) (S)-Hydroxyhexanoyl-CoA <=> 3-Oxohexanoyl-CoA. (S)-Hydroxyhexanoyl-CoA + NAD+ <=> 3-Oxohexanoyl-CoA + NADH + H+ (R04748, EC 1.1.1.211, 1.1.1.35). Catalysed by enoyl-CoA hydratase/3-hydroxyacyl-CoA dehydrogenase: COCSUDRAFT_54823.
(24) 3-Oxohexanoyl-CoA <=> Butanoyl-CoA + Acetyl-CoA. Acetyl-CoA + Butanoyl-CoA <=> CoA + 3-Oxohexanoyl-CoA (R01177, EC 2.3.1.16, 2.3.1.9). Catalysed by acetyl-CoA C-acetyltransferase: COCSUDRAFT_37141; acetyl-CoA acyltransferase 1: COCSUDRAFT_54043.
(25) Butanoyl-CoA => Crotonoyl-CoA. Butanoyl-CoA + FAD <=> FADH2 + Crotonoyl-CoA (R01175, EC 1.3.3.6, 1.3.8.7). Catalysed by acyl-CoA oxidase: COCSUDRAFT_37437, COCSUDRAFT_52469, COCSUDRAFT_54075, COCSUDRAFT_61996, COCSUDRAFT_66324; acyl-CoA dehydrogenase: COCSUDRAFT_36129.
(26) Crotonoyl-CoA <=> (S)-3-Hydroxybutanoyl-CoA. (S)-3-Hydroxybutanoyl-CoA <=> Crotonoyl-CoA + H2O (R03026, EC 4.2.1.17). Catalysed by enoyl-CoA hydratase/3-hydroxyacyl-CoA dehydrogenase: COCSUDRAFT_54823.
(27) (S)-3-Hydroxybutanoyl-CoA <=> Acetoacetyl-CoA. (S)-3-Hydroxybutanoyl-CoA + NAD+ <=> Acetoacetyl-CoA + NADH + H+ (R01975, EC 1.1.1.35). Catalysed by enoyl-CoA hydratase/3-hydroxyacyl-CoA dehydrogenase: COCSUDRAFT_54823.
(28) Acetoacetyl-CoA <=> Acetyl-CoA. 2 Acetyl-CoA <=> CoA + Acetoacetyl-CoA (R00238, EC 2.3.1.16, 2.3.1.9). Catalysed by acetyl-CoA C-acetyltransferase: COCSUDRAFT_37141; acetyl-CoA acyltransferase 1: COCSUDRAFT_54043.

Further reactions:
- Hexadecanoic acid <=> Palmitoyl-CoA. ATP + Hexadecanoic acid + CoA <=> AMP + Palmitoyl-CoA + Diphosphate (R01280, EC 6.2.1.3). Catalysed by long-chain-fatty-acid---CoA ligase: COCSUDRAFT_12949, COCSUDRAFT_28164, COCSUDRAFT_54281, COCSUDRAFT_54565, COCSUDRAFT_60008.
- cis,cis-3,6-Dodecadienoyl-CoA <=> trans,cis-Lauro-2,6-dienoyl-CoA (R04756, EC 5.3.3.8). Catalysed by Delta3-Delta2-enoyl-CoA isomerase: COCSUDRAFT_22935.
- Primary alcohol <=> Aldehyde. Primary alcohol + NAD+ <=> Aldehyde + NADH + H+ (R00623, EC 1.1.1.1). Catalysed by S-(hydroxymethyl)glutathione dehydrogenase / alcohol dehydrogenase: COCSUDRAFT_53256.
- Aldehyde <=> Fatty acid. Aldehyde + NAD+ + H2O <=> Fatty acid + NADH + H+ (R00631, EC 1.2.1.3). Catalysed by aldehyde dehydrogenase (NAD+): COCSUDRAFT_12562, COCSUDRAFT_31641, COCSUDRAFT_54894.

Name of this pathway: Fatty acid degradation - Coccomyxa subellipsoidea
KEGG pathway csl00071
Class: Metabolism > Lipid metabolism

Modules complete in this genome:
- beta-Oxidation, acyl-CoA synthesis (M00086)
- beta-Oxidation (M00087)
